A KEGG organism pathway
Organism: Sulfurimonas sediminis (Prokaryotes > Bacteria > Campylobacterota > Sulfurimonas)
The steps and any description are KEGG's general ones. This genome's genes are matched to them by orthology.

## Reactions
  Malonyl-CoA + Acyl-carrier protein => Malonyl-[acyl-carrier protein]. Malonyl-CoA + Acyl-carrier protein <=> CoA + Malonyl-[acyl-carrier protein] (R01626, EC 2.3.1.39). Catalysed by [acyl-carrier-protein] S-malonyltransferase: fabD (FJR45_08610).
  Apo-[acyl-carrier protein] => Acyl-carrier protein. CoA + Apo-[acyl-carrier protein] <=> Adenosine 3',5'-bisphosphate + Acyl-carrier protein (R01625, EC 2.7.8.7). Catalysed by holo-[acyl-carrier protein] synthase: FJR45_07725.

## Other genes on the map
  acpP (FJR45_03180): acyl carrier protein [K02078]

The pathway described above: Mycolic acid biosynthesis - Sulfurimonas sediminis
KEGG pathway ssei00074
Class: Metabolism > Lipid metabolism
